Glycine biosynthesis in Micromonospora orduensis

Class: Amino-acid biosynthesis. Proteins placed by automatic annotation (unreviewed entries).

Sub-pathway: glycine from L-serine
Step 1 of 1: glycine hydroxymethyltransferase (EC 2.1.2.1). Genes: glyA (FHG89_03410, A0A5C4QYY4), glyA (FHG89_02140, A0A5C4QZB6)
  (6R)-5,10-methylene-5,6,7,8-tetrahydrofolate + glycine + H2O = (6S)-5,6,7,8-tetrahydrofolate + L-serine [RHEA:15481]
